A KEGG organism pathway
Organism: Aneurinibacillus uraniidurans (Prokaryotes > Bacteria > Bacilli > Aneurinibacillus)
Derived from the reference map by orthology, which does not show that the pathway is active here.
Only part of this genome's gene assignments is listed here.

Genes
* pfkA (PO771_13925): 6-phosphofructokinase 1 [K00850; EC 2.7.1.11]
* PO771_11865: RNA degradosome polyphosphate kinase [K00937; EC 2.7.4.1]
* pnp (PO771_07035): polyribonucleotide nucleotidyltransferase [K00962; EC 2.7.7.8]
* eno (PO771_02035): enolase 1/2/3 [K01689; EC 4.2.1.11]
* rho (PO771_01005): transcription termination factor Rho [K03628]
* hfq (PO771_11595): host factor-I protein [K03666]
* dnaK (PO771_04810): molecular chaperone DnaK [K04043]
* groL (PO771_17145): chaperonin GroEL [K04077; EC 5.6.1.7]
* rnr (PO771_02060): ribonuclease R [K12573; EC 3.1.13.1]
* PO771_07125: ribonuclease J [K12574; EC 3.1.-.-]
* rny (PO771_12245): ribonucrease Y [K18682; EC 3.1.-.-]

Name of this pathway: RNA degradation - Aneurinibacillus uraniidurans
KEGG pathway aud03018
Class: Genetic Information Processing > Folding, sorting and degradation
